(R)-pantothenate biosynthesis in Leptolyngbya boryana NIES-2135

Class: Cofactor biosynthesis. Proteins placed by automatic annotation (unreviewed entries).

Sub-pathway: (R)-pantoate from 3-methyl-2-oxobutanoate
Step 1 of 2: 3-methyl-2-oxobutanoate hydroxymethyltransferase (EC 2.1.2.11). Genes: panB (NIES2135_01530, A0A1Z4J9A5)
  (6R)-5,10-methylene-5,6,7,8-tetrahydrofolate + 3-methyl-2-oxobutanoate + H2O = 2-dehydropantoate + (6S)-5,6,7,8-tetrahydrofolate [RHEA:11824]

Sub-pathway: (R)-pantothenate from (R)-pantoate and beta-alanine
Step 1 of 1: pantoate--beta-alanine ligase (AMP-forming) (EC 6.3.2.1); (d)CMP kinase (EC 2.7.4.25). Genes: panC/cmk (NIES2135_48580, A0A1Z4JMJ5)
  (R)-pantoate + beta-alanine + ATP = (R)-pantothenate + AMP + diphosphate + H(+) [RHEA:10912]
  dCMP + ATP = dCDP + ADP [RHEA:25094]
  CMP + ATP = CDP + ADP [RHEA:11600]
